A KEGG organism pathway
Organism: Dechloromonas denitrificans (Prokaryotes > Bacteria > Betaproteobacteria > Dechloromonas)
The steps and any description are KEGG's general ones. This genome's genes are matched to them by orthology.

Interactions and regulation (reference wiring, genes placed by orthology)
Key: -> activation, -| inhibition, => induced expression, =| repressed expression, --- binding, -+- dissociation, ..> indirect effect, -/- lost interaction, ... state change.
KI615_06075 [MMAB] -> Cob(II)alamin (binding/association)
Cobamide coenzyme -> scpA
Cobamide coenzyme --- meaB
meaB --- scpA

Genes
KI615_06075: cob(I)yrinic acid a,c-diamide adenosyltransferase [K00798; EC 2.5.1.17]
meaB (KI615_20850): methylmalonyl Co-A mutase-associated GTPase MeaB [K07588; EC 3.6.5.-]
scpA (KI615_20855): methylmalonyl-CoA mutase [K01847; EC 5.4.99.2]
metH (KI615_00260): methionine synthase [K00548; EC 2.1.1.13]

Name of this pathway: Cobalamin transport and metabolism - Dechloromonas denitrificans
KEGG pathway dden04980
Class: Organismal Systems > Digestive system
